A KEGG organism pathway
Organism: Clostridium gelidum (Prokaryotes > Bacteria > Clostridia > Clostridium)
Genes are placed on KEGG's reference pathway by orthology. The organism may not use every step.

Reaction sequence 1
(1) L-Aspartate => Iminoaspartate. L-Aspartate + Oxygen <=> Iminoaspartate + Hydrogen peroxide (R00481, EC 1.4.3.16). Catalysed by L-aspartate oxidase: nadB (psyc5s11_12330).
(2) Iminoaspartate => Quinolinate. Quinolinate + 2 H2O + Orthophosphate <=> Iminoaspartate + Glycerone phosphate (R04292, EC 2.5.1.72). Catalysed by quinolinate synthase: nadA (psyc5s11_12320).
(3) Quinolinate => Nicotinate D-ribonucleotide. Nicotinate D-ribonucleotide + Diphosphate + CO2 <=> Quinolinate + 5-Phospho-alpha-D-ribose 1-diphosphate (R03348, EC 2.4.2.19). Catalysed by nicotinate-nucleotide pyrophosphorylase (carboxylating): nadC (psyc5s11_12340).
(4) Nicotinate D-ribonucleotide <=> Deamino-NAD+. ATP + Nicotinate D-ribonucleotide <=> Diphosphate + Deamino-NAD+ (R03005, EC 2.7.7.18). Catalysed by nicotinate-nucleotide adenylyltransferase: nadD (psyc5s11_07850).
(5) Deamino-NAD+ => NAD+. ATP + Deamino-NAD+ + L-Glutamine + H2O <=> AMP + Diphosphate + NAD+ + L-Glutamate (R00257, EC 6.3.5.1). Catalysed by NAD+ synthase (glutamine-hydrolysing): nadE (psyc5s11_43660).

Further reactions
- Nicotinate D-ribonucleotide <=> Nicotinate. Nicotinate D-ribonucleotide + Diphosphate + ADP + Orthophosphate <=> Nicotinate + 5-Phospho-alpha-D-ribose 1-diphosphate + ATP + H2O + H+ (R01724, EC 6.3.4.21). Catalysed by nicotinate phosphoribosyltransferase: psyc5s11_36850.
- Nicotinate D-ribonucleotide => Nicotinate D-ribonucleoside. Nicotinate D-ribonucleotide + H2O <=> Nicotinate D-ribonucleoside + Orthophosphate (R03346, EC 3.1.3.5). Catalysed by 2',3'-cyclic-nucleotide 2'-phosphodiesterase / 3'-nucleotidase / 5'-nucleotidase: psyc5s11_09180.
- Nicotinate D-ribonucleoside <=> Nicotinate. Nicotinate D-ribonucleoside + Orthophosphate <=> Nicotinate + alpha-D-Ribose 1-phosphate + H+ (R02295, EC 2.4.2.1). Catalysed by purine-nucleoside phosphorylase: deoD_2 (psyc5s11_13550); purine-nucleoside phosphorylase: deoD_1 (psyc5s11_00600), deoD_3 (psyc5s11_13790).
- Deamino-NAD+ => Nicotinate D-ribonucleotide. Deamino-NAD+ + H2O <=> AMP + Nicotinate D-ribonucleotide (R03004, EC 3.6.1.22). Catalysed by NAD+ diphosphatase: psyc5s11_28650.
- NAD+ => Nicotinamide D-ribonucleotide. NAD+ + H2O <=> AMP + Nicotinamide D-ribonucleotide (R00103, EC 3.6.1.22). Catalysed by NAD+ diphosphatase: psyc5s11_28650.
- Nicotinamide D-ribonucleotide <=> NAD+. ATP + Nicotinamide D-ribonucleotide <=> Diphosphate + NAD+ (R00137, EC 2.7.7.18). Catalysed by nicotinate-nucleotide adenylyltransferase: nadD.
- NAD+ => NADP+. ATP + NAD+ <=> ADP + NADP+ (R00104, EC 2.7.1.23). Catalysed by NAD+ kinase: nadK (psyc5s11_29400).
- NAD+ => Nicotinamide. NAD+ + Histone N6-acetyl-L-lysine + H2O <=> Nicotinamide + Histone-L-lysine + O-Acetyl-ADP-ribose + H+ (R10633, EC 2.3.1.286). Catalysed by NAD-dependent protein deacetylase/lipoamidase: npdA (psyc5s11_52450).
- NAD+ => Nicotinamide. NAD+ + Protein N6-acetyl-L-lysine + H2O <=> Nicotinamide + Protein lysine + O-Acetyl-ADP-ribose + H+ (R10634, EC 2.3.1.286). Catalysed by NAD-dependent protein deacetylase/lipoamidase: npdA.
- Nicotinamide D-ribonucleotide <=> Nicotinamide. Nicotinamide D-ribonucleotide + Diphosphate <=> Nicotinamide + 5-Phospho-alpha-D-ribose 1-diphosphate (R01271, EC 2.4.2.12). Catalysed by nicotinamide phosphoribosyltransferase: nadV (psyc5s11_25820).
- Nicotinamide D-ribonucleotide => Nicotinamide-beta-riboside. Nicotinamide D-ribonucleotide + H2O <=> Nicotinamide-beta-riboside + Orthophosphate (R02323, EC 3.1.3.5). Catalysed by 2',3'-cyclic-nucleotide 2'-phosphodiesterase / 3'-nucleotidase / 5'-nucleotidase: psyc5s11_09180.
- Nicotinamide-beta-riboside <=> Nicotinamide. Nicotinamide-beta-riboside + Orthophosphate <=> Nicotinamide + alpha-D-Ribose 1-phosphate (R02294, EC 2.4.2.1). Catalysed by purine-nucleoside phosphorylase: deoD_2; purine-nucleoside phosphorylase: deoD_1, deoD_3.

This pathway is Nicotinate and nicotinamide metabolism - Clostridium gelidum.
KEGG pathway cgel00760
Class: Metabolism > Metabolism of cofactors and vitamins

Modules complete in this genome
- NAD biosynthesis, aspartate => quinolinate => NAD (M00115)
